A KEGG organism pathway
Organism: Brenneria rubrifaciens (Prokaryotes > Bacteria > Enterobacteria > Brenneria)
Derived from the reference map by orthology, which does not show that the pathway is active here.

Reaction sequence 1
Step 1: D-Galactose <=> alpha-D-Galactose (R10619, EC 5.1.3.3). Catalysed by aldose 1-epimerase: galM (EH207_05720).
Step 2: alpha-D-Galactose => alpha-D-Galactose 1-phosphate. ATP + alpha-D-Galactose <=> ADP + alpha-D-Galactose 1-phosphate (R01092, EC 2.7.1.6). Catalysed by galactokinase: EH207_12400.
Step 3: alpha-D-Galactose 1-phosphate + UDP-glucose <=> UDP-alpha-D-galactose + D-Glucose 1-phosphate. UDP-glucose + alpha-D-Galactose 1-phosphate <=> D-Glucose 1-phosphate + UDP-alpha-D-galactose (R00955, EC 2.7.7.12). Catalysed by UDPglucose--hexose-1-phosphate uridylyltransferase: galT (EH207_12405).
Step 4: UDP-alpha-D-galactose <=> UDP-glucose. UDP-glucose <=> UDP-alpha-D-galactose (R00291, EC 5.1.3.2). Catalysed by UDP-glucose 4-epimerase: galE (EH207_05725).

Further reactions
* D-Tagatose 6-phosphate <=> D-Tagatose 1,6-bisphosphate. D-Tagatose 6-phosphate + ATP <=> D-Tagatose 1,6-bisphosphate + ADP (R03236, EC 2.7.1.11). Catalysed by 6-phosphofructokinase 1: pfkA (EH207_16765).
* D-Tagatose 6-phosphate <=> D-Tagatose 1,6-bisphosphate. CTP + D-Tagatose 6-phosphate <=> CDP + D-Tagatose 1,6-bisphosphate (R03237, EC 2.7.1.11). Catalysed by 6-phosphofructokinase 1: pfkA.
* D-Tagatose 6-phosphate <=> D-Tagatose 1,6-bisphosphate. UTP + D-Tagatose 6-phosphate <=> UDP + D-Tagatose 1,6-bisphosphate (R03238, EC 2.7.1.11). Catalysed by 6-phosphofructokinase 1: pfkA.
* D-Tagatose 6-phosphate <=> D-Tagatose 1,6-bisphosphate. ITP + D-Tagatose 6-phosphate <=> IDP + D-Tagatose 1,6-bisphosphate (R03239, EC 2.7.1.11). Catalysed by 6-phosphofructokinase 1: pfkA.
* D-Galactose <=> D-Tagatose (R13545, EC 5.3.1.4). Catalysed by L-arabinose isomerase: EH207_08920.
* Sucrose => D-Glucose + D-Fructose. Sucrose + H2O <=> D-Fructose + D-Glucose (R00801, EC 3.2.1.20, 3.2.1.26). Catalysed by alpha-glucosidase: EH207_08065; beta-fructofuranosidase: EH207_01405.
* Raffinose => Melibiose. Raffinose + H2O <=> Melibiose + D-Fructose (R02410, EC 3.2.1.26). Catalysed by beta-fructofuranosidase: EH207_01405.
* Stachyose => D-Gal alpha 1->6D-Gal alpha 1->6D-Glucose. Stachyose + H2O <=> D-Gal alpha 1->6D-Gal alpha 1->6D-Glucose + D-Fructose (R03635, EC 3.2.1.26). Catalysed by beta-fructofuranosidase: EH207_01405.
* D-Glucose 1-phosphate <=> UDP-glucose. UTP + D-Glucose 1-phosphate <=> Diphosphate + UDP-glucose (R00289, EC 2.7.7.9). Catalysed by UTP--glucose-1-phosphate uridylyltransferase: EH207_05910, galU (EH207_09130).
* D-Glucose 1-phosphate <=> alpha-D-Glucose 6-phosphate (R00959, EC 5.4.2.2). Catalysed by phosphoglucomutase: EH207_05480.

Name of this pathway: Galactose metabolism - Brenneria rubrifaciens
KEGG pathway brb00052
Class: Metabolism > Carbohydrate metabolism

Modules complete in this genome
* Galactose degradation, Leloir pathway, galactose => alpha-D-glucose-1P (M00632)
* UDP-Gal biosynthesis, Gal => UDP-Gal (M00554)
